TRNA-queuosine biosynthesis in Corynebacterium crudilactis

Class: tRNA modification. Proteins placed by automatic annotation (unreviewed entries).

Member: tRNA-guanosine(34) preQ1 transglycosylase (EC 2.4.2.29). Genes: tgt (ccrud_01225, A0A172QX48)
  7-aminomethyl-7-carbaguanine + guanosine(34) in tRNA = 7-aminomethyl-7-carbaguanosine(34) in tRNA + guanine [RHEA:24104]
